Pantothenate/CoA biosynthesis in Dermabacter vaginalis AD1-86

Genome GCF_001678905.1 (Actinomycetota); 8 of 13 orthologous groups present.

- PanB, Ketopantoate hydroxymethyltransferase (COG0413; EC 2.1.2.11): DAD186_RS05100 (WP_082991093.1, 270 aa)
  (6R)-5,10-methylene-5,6,7,8-tetrahydrofolate + 3-methyl-2-oxobutanoate + H2O = 2-dehydropantoate + (6S)-5,6,7,8-tetrahydrofolate
- PanD, Aspartate 1-decarboxylase (COG0853; EC 4.1.1.11): DAD186_RS04075 (WP_065247610.1, 135 aa)
  L-aspartate + H(+) = beta-alanine + CO2
- GadA, Aspartate 1-decarboxylase (COG0076; EC 4.1.1.11): DAD186_RS00730 (WP_082991005.1, 502 aa)
  L-aspartate + H(+) = beta-alanine + CO2
- PanC, Pantothenate synthetase (pantoate--beta-alanine ligase, AMP-forming) (COG0414; EC 6.3.2.1): DAD186_RS04190 (WP_065247630.1, 290 aa)
  (R)-pantoate + beta-alanine + ATP = (R)-pantothenate + AMP + diphosphate + H(+)
- CoaA, Pantothenate kinase (COG1072; EC 2.7.1.33): DAD186_RS02800 (WP_065247420.1, 335 aa)
  (R)-pantothenate + ATP = (R)-4'-phosphopantothenate + ADP + H(+)
- CoaBC, Phosphopantothenoylcysteine synthetase (COG0452; EC 4.1.1.36;EC 6.3.2.5): DAD186_RS05725 (WP_082991105.1, 420 aa)
  N-[(R)-4-phosphopantothenoyl]-L-cysteine + H(+) = (R)-4'-phosphopantetheine + CO2; (R)-4'-phosphopantothenate + L-cysteine + CTP = N-[(R)-4-phosphopantothenoyl]-L-cysteine + CMP + diphosphate + H(+)
- CoaD, Phosphopantetheine adenylyltransferase (COG0669; EC 2.7.7.3): DAD186_RS06225 (WP_065247954.1, 171 aa)
  (R)-4'-phosphopantetheine + ATP + H(+) = 3'-dephospho-CoA + diphosphate
- CoaE, Dephospho-CoA kinase (COG0237; EC 2.7.1.24): DAD186_RS05620 (WP_065247858.1, 224 aa)
  3'-dephospho-CoA + ATP = ADP + CoA + H(+)
Not found in this genome: PanE (COG1893), aPPS (COG1701), PanK (COG5146), PoK (COG1829), CAB4 (COG1019)
